Glutathione metabolism in Idiomarina tyrosinivorans

Class: Sulfur metabolism. Proteins placed by automatic annotation (unreviewed entries).

Member: glutathione gamma-glutamate hydrolase (EC 3.4.19.13); gamma-glutamyltransferase (EC 2.3.2.2). Genes: ggt (CWI84_00040, A0A432ZTH6)
  an S-substituted glutathione + H2O = an S-substituted L-cysteinylglycine + L-glutamate [RHEA:59468]
  an N-terminal (5-L-glutamyl)-[peptide] + an alpha-amino acid = 5-L-glutamyl amino acid + an N-terminal L-alpha-aminoacyl-[peptide] [RHEA:23904]
  glutathione + H2O = L-cysteinylglycine + L-glutamate [RHEA:28807]
